MapMan bin: Phytohormone action > ethylene > biosynthesis
Species: Olea europaea
Database: MapMan bin assignment (PLAZA 5.0)
Identifier: 11.5.1
Parent bin: Phytohormone action > ethylene
Child terms with annotated genes: Phytohormone action > ethylene > biosynthesis > 1-aminocyclopropane-1-carboxylate (ACC) synthase (9); Phytohormone action > ethylene > biosynthesis > 1-aminocyclopropane-1-carboxylate (ACC) oxidase (10); Phytohormone action > ethylene > biosynthesis > regulatory substrate adaptor of CUL3-BTB E3 ubiquitin ligase (ETO) (5)

Phytohormone action > ethylene > biosynthesis > 1-aminocyclopropane-1-carboxylate (ACC) synthase (9):
- Oeu052130.1
- Oeu063680.1
- Oeu063687.1
- Oeu013348.1
- Oeu025129.1
- Oeu021469.1
- Oeu014315.1
- Oeu063681.1
- Oeu049840.1

Phytohormone action > ethylene > biosynthesis > 1-aminocyclopropane-1-carboxylate (ACC) oxidase (10):
Oeu049707.1, Oeu049702.1, Oeu049713.1, Oeu007158.1, Oeu024585.1, Oeu021886.1, Oeu051975.1, Oeu049712.1, Oeu000324.1, Oeu049703.1

Phytohormone action > ethylene > biosynthesis > regulatory substrate adaptor of CUL3-BTB E3 ubiquitin ligase (ETO) (5):
- Oeu014744.1
- Oeu017148.1
- Oeu017149.1
- Oeu017150.1
- Oeu050710.1
